Heme biosynthesis in Syntrophotalea carbinolica DSM 2380

Genome GCF_000012885.1 (Thermodesulfobacteriota); 12 of 14 orthologous groups present.

- GlnS, Glutamyl-tRNA synthetase (COG0008; EC 6.1.1.17): PCAR_RS01080 (WP_011339753.1, 572 aa), PCAR_RS09190 (WP_011341383.1, 466 aa), PCAR_RS14675 (WP_041531949.1, 306 aa)
  tRNA(Glu) + L-glutamate + ATP = L-glutamyl-tRNA(Glu) + AMP + diphosphate
- HemA, Glutamyl-tRNA reductase (COG0373; EC 1.2.1.70): PCAR_RS16565 (WP_011342859.1, 443 aa)
  (S)-4-amino-5-oxopentanoate + tRNA(Glu) + NADP(+) = L-glutamyl-tRNA(Glu) + NADPH + H(+)
- HemL, Glutamate-1-semialdehyde aminotransferase (COG0001; EC 5.4.3.8): PCAR_RS01965 (WP_011339935.1, 427 aa)
  (S)-4-amino-5-oxopentanoate = 5-aminolevulinate
- HemB, Delta-aminolevulinic acid dehydratase (porphobilinogen synthase) (COG0113; EC 4.2.1.24): PCAR_RS16545 (WP_011342856.1, 325 aa)
  2 5-aminolevulinate = porphobilinogen + 2 H2O + H(+)
- HemC, Porphobilinogen deaminase (COG0181; EC 2.5.1.61): PCAR_RS16560 (WP_011342858.1, 315 aa)
  4 porphobilinogen + H2O = hydroxymethylbilane + 4 NH4(+)
- HemD, Uroporphyrinogen-III synthase (COG1587; EC 4.2.1.75): PCAR_RS16555 (WP_011342857.1, 513 aa)
  hydroxymethylbilane = uroporphyrinogen III + H2O
- HemE, Uroporphyrinogen-III decarboxylase (COG0407; EC 4.1.1.37): PCAR_RS04635 (WP_011340475.1, 343 aa)
  uroporphyrinogen III + 4 H(+) = coproporphyrinogen III + 4 CO2
- HemN, Coproporphyrinogen III oxidase, SAM-dependent (COG0635; EC 1.3.98.3): PCAR_RS01125 (WP_011339762.1, 393 aa)
  coproporphyrinogen III + 2 S-adenosyl-L-methionine = protoporphyrinogen IX + 2 5'-deoxyadenosine + 2 L-methionine + 2 CO2
- FldA, Protoporphyrinogen IX dehydrogenase (menaquionone) (COG0716; EC 1.3.5.3): PCAR_RS05110 (WP_011340575.1, 169 aa), PCAR_RS06215 (WP_011340798.1, 172 aa), PCAR_RS15720 (WP_011342691.1, 258 aa)
  protoporphyrinogen IX + 3 a quinone = protoporphyrin IX + 3 a quinol
- HemY, Protoporphyrinogen IX oxidase (COG1232; EC 1.3.3.4): PCAR_RS04650 (WP_011340478.1, 470 aa)
  protoporphyrinogen IX + 3 O2 = protoporphyrin IX + 3 H2O2
- HemH, Protoheme ferro-lyase (ferrochelatase) (COG0276; EC 4.99.1.1): PCAR_RS04640 (WP_011340476.1, 341 aa)
- CysG2, Siroheme synthase (precorrin-2 oxidase/ferrochelatase domain) (COG1648; EC 1.3.1.76): PCAR_RS17630 (WP_011340174.1, 417 aa), PCAR_RS18180 (WP_011342861.1, 221 aa)
  precorrin-2 + NAD(+) = sirohydrochlorin + NADH + 2 H(+)
Not found in this genome: HemF (COG0408), HemJ (COG1981)
